Pathway: ABC transporters - Microbacterium oryzae
KEGG pathway moj02010
Organism: Microbacterium oryzae (Prokaryotes > Bacteria > Actinomycetota > Microbacterium)
Derived from the reference map by orthology, which does not show that the pathway is active here.
Class: Environmental Information Processing > Membrane transport

[Interactions and regulation (reference wiring, genes placed by orthology)]
  Orthophosphate is linked to the complex of D7D94_00045 [pstB]/D7D94_14145 [pstB] + pstA + pstC + D7D94_00060 [pstS]/D7D94_14160 [pstS] (relation type not given).
  L-Glutamine is linked to the complex of D7D94_10900 [glnQ] + D7D94_10905 [glnH] (relation type not given).
  Orthophosphoric monoester is linked to the complex of phnC + phnE + D7D94_07000 [phnD] (relation type not given).
  Lipopolysaccharide is linked to D7D94_00250 [wzm] (relation type not given).
  L-Glutamate is linked to the complex of D7D94_06115 [gluA] + D7D94_06100 [gluD] + D7D94_06105 [gluC] + D7D94_06110 [gluB] (relation type not given).
  Maltose/Maltodextrin is linked to ugpC (relation type not given).
  Betaine/Choline/L-Proline is linked to the complex of D7D94_02400 [proV] + D7D94_02395 [proW] + D7D94_02385 [proX]/D7D94_02390 [proX] (relation type not given).
  Betaine/Choline/L-Proline is linked to the complex of D7D94_00935 [opuA] + D7D94_00940 [opuBD]/D7D94_00945 [opuBD] + D7D94_00950 [opuC] (relation type not given).
  Galactose oligosaccharide/Cyclomaltodextrin/Maltodextrin is linked to the complex of ugpC + D7D94_12865 [ganQ] + D7D94_12860 [ganP] + D7D94_03230 [cycB]/D7D94_12855 [cycB] (relation type not given).
  Melibiose/Raffinose/Isomaltotriose is linked to the complex of ugpC + D7D94_00665 [msmG] group (D7D94_00665 [msmG], D7D94_03515 [msmG], D7D94_09665 [msmG], D7D94_12075 [msmG]) + D7D94_00660 [msmF] group (D7D94_00660 [msmF], D7D94_03510 [msmF], D7D94_09660 [msmF], D7D94_12080 [msmF]) + D7D94_00655 [msmE] group (D7D94_00655 [msmE], D7D94_03505 [msmE], D7D94_09655 [msmE], D7D94_12085 [msmE]) (relation type not given).
  Mannitol/D-Sorbitol is linked to ugpC (relation type not given).
  D-Methionine is linked to the complex of D7D94_10865 [metN] + D7D94_10870 [metI] + D7D94_10860 [metQ] (relation type not given).
  Sucrose/Maltose/alpha,alpha-Trehalose is linked to the complex of D7D94_13220 [aglE] + ugpC + D7D94_13230 [aglG] + D7D94_13225 [aglF] (relation type not given).
  Oligopeptide is linked to the complex of D7D94_01515 [oppF] + D7D94_01510 [oppC] + D7D94_01505 [oppB] + D7D94_01500 [oppA] (relation type not given).
  Glutathione is linked to the complex of D7D94_03290 [gsiA] + D7D94_03295 [gsiD] + D7D94_03300 [gsiC] + D7D94_03285 [gsiB] (relation type not given).
  Cellobiose is linked to the complex of ugpC + D7D94_09585 [cebG] + D7D94_09590 [cebF] + D7D94_09595 [cebE] (relation type not given).
  alpha-1,5-L-Arabinobiose/alpha-1,5-L-Arabinotriose/alpha-1,5-L-Arabinotetraose is linked to ugpC (relation type not given).
  Chitobiose is linked to ugpC (relation type not given).
  Manganese is linked to the complex of D7D94_07120 [mntA] + D7D94_07115 [mntB] + D7D94_07125 [mntC] (relation type not given).
  Coelichelin/Fe-enterobactin is linked to the complex of D7D94_04235 [fagD] + D7D94_04240 [fepD] + D7D94_04250 [fepC] + D7D94_04245 [fepG] (relation type not given).
  D-Glucose/D-Mannose is linked to ugpC (relation type not given).
  Adenosine/Inosine/Uridine is linked to the complex of D7D94_00095 [bmpA] + D7D94_00110 [nupC] + D7D94_00100 [nupA] + D7D94_00105 [nupB] (relation type not given).
  AI-2/D-Ribose/D-Xylose is linked to the complex of D7D94_11720 [rbsA] + D7D94_08960 [rbsC]/D7D94_11715 [rbsC] + D7D94_08955 [rbsB]/D7D94_11725 [rbsB] (relation type not given).
  D-Galactofuranose is linked to the complex of D7D94_12010 [ytfQ] + D7D94_12005 [ytfR]/D7D94_12015 [ytfR] + D7D94_12020 [ytfT]/D7D94_12025 [ytfT] (relation type not given).
  Biotin is linked to the complex of D7D94_04990 [bioN] + D7D94_04995 [bioM] + D7D94_05000 [bioY] (relation type not given).
  D-Rhamnose is linked to the complex of D7D94_08225 [rhaT]/D7D94_08235 [rhaT]/D7D94_08965 [rhaT] + D7D94_08215 [rhaQ] + D7D94_08220 [rhaP] + rhaS (relation type not given).
  Biotin is linked to the complex of D7D94_12145 [ecfT] + D7D94_05000 [bioY] (relation type not given).

[Genes]
  D7D94_02385: glycine betaine ABC transporter substrate-binding protein [K02002]
  D7D94_02390: glycine betaine ABC transporter substrate-binding protein [K02002]
  D7D94_02395: ABC transporter permease subunit [K02001]
  D7D94_02400: glycine betaine/L-proline ABC transporter ATP-binding protein [K02000; EC 7.6.2.9]
  D7D94_00950: ABC transporter substrate-binding protein [K05845]
  D7D94_00940: ABC transporter permease subunit [K05846]
  D7D94_00945: ABC transporter permease [K05846]
  D7D94_00935: ATP-binding cassette domain-containing protein [K05847; EC 7.6.2.9]
  ugpC (D7D94_13450): sn-glycerol-3-phosphate ABC transporter ATP-binding protein UgpC [K10112; EC 7.5.2.-]
  D7D94_03230: extracellular solute-binding protein [K15770]
  D7D94_12855: maltose ABC transporter substrate-binding protein [K15770]
  D7D94_12860: ABC transporter permease subunit [K15771]
  D7D94_12865: sugar ABC transporter permease [K15772]
  D7D94_00655: extracellular solute-binding protein [K10117]
  D7D94_03505: extracellular solute-binding protein [K10117]
  D7D94_09655: carbohydrate ABC transporter substrate-binding protein [K10117]
  D7D94_12085: extracellular solute-binding protein [K10117]
  D7D94_00660: sugar ABC transporter permease [K10118]
  D7D94_03510: sugar ABC transporter permease [K10118]
  D7D94_09660: sugar ABC transporter permease [K10118]
  D7D94_12080: sugar ABC transporter permease [K10118]
  D7D94_00665: carbohydrate ABC transporter permease [K10119]
  D7D94_03515: carbohydrate ABC transporter permease [K10119]
  D7D94_09665: carbohydrate ABC transporter permease [K10119]
  D7D94_12075: carbohydrate ABC transporter permease [K10119]
  D7D94_13220: carbohydrate ABC transporter substrate-binding protein [K10232]
  D7D94_13225: sugar ABC transporter permease [K10233]
  D7D94_13230: carbohydrate ABC transporter permease [K10234]
  D7D94_09595: carbohydrate ABC transporter substrate-binding protein [K10240]
  D7D94_09590: sugar ABC transporter permease [K10241]
  D7D94_09585: carbohydrate ABC transporter permease [K10242]
  D7D94_00960: sugar ABC transporter substrate-binding protein [K10546]
  D7D94_00970: sugar ABC transporter permease [K10547]
  D7D94_00965: ATP-binding cassette domain-containing protein [K10548; EC 7.5.2.-]
  D7D94_00095: BMP family ABC transporter substrate-binding protein [K07335]
  D7D94_00105: ABC transporter permease [K23535]
  D7D94_00110: ABC transporter permease [K23536]
  D7D94_00100: ABC transporter ATP-binding protein [K23537]
  D7D94_08955: D-ribose ABC transporter substrate-binding protein [K10439]
  D7D94_11725: sugar ABC transporter substrate-binding protein [K10439]
  D7D94_08960: ABC transporter permease [K10440]
  D7D94_11715: ABC transporter permease [K10440]
  D7D94_11720: sugar ABC transporter ATP-binding protein [K10441; EC 7.5.2.7]
  D7D94_12010: sugar ABC transporter substrate-binding protein [K23508]
  D7D94_12020: ABC transporter permease [K23509]
  D7D94_12025: sugar ABC transporter permease [K23509]
  D7D94_12005: sugar ABC transporter ATP-binding protein [K10820; EC 7.5.2.9]
  D7D94_12015: sugar ABC transporter ATP-binding protein [K10820; EC 7.5.2.9]
  rhaS (D7D94_08210): rhamnose ABC transporter substrate-binding protein [K10559]
  D7D94_08220: ABC transporter permease [K10560]
  D7D94_08215: ABC transporter permease [K10561]
  D7D94_08225: sugar ABC transporter ATP-binding protein [K10562; EC 7.5.2.-]
  D7D94_08235: sugar ABC transporter ATP-binding protein [K10562; EC 7.5.2.-]
  D7D94_08965: sugar ABC transporter ATP-binding protein [K10562; EC 7.5.2.-]
  D7D94_00060: phosphate ABC transporter substrate-binding protein PstS [K02040]
  D7D94_14160: phosphate ABC transporter substrate-binding protein PstS [K02040]
  pstC (D7D94_00055): phosphate ABC transporter permease subunit PstC [K02037]
  pstC (D7D94_14155): phosphate ABC transporter permease subunit PstC [K02037]
  pstA (D7D94_00050): phosphate ABC transporter permease PstA [K02038]
  pstA (D7D94_14150): phosphate ABC transporter permease PstA [K02038]
  D7D94_00045: phosphate ABC transporter ATP-binding protein [K02036; EC 7.3.2.1]
  D7D94_14145: phosphate ABC transporter ATP-binding protein [K02036; EC 7.3.2.1]
  D7D94_07000: phosphate/phosphite/phosphonate ABC transporter substrate-binding protein [K02044]
  phnE (D7D94_06985): phosphonate ABC transporter, permease protein PhnE [K02042]
  phnE (D7D94_06990): phosphonate ABC transporter, permease protein PhnE [K02042]
  phnC (D7D94_06995): phosphonate ABC transporter ATP-binding protein [K02041; EC 7.3.2.2]
  D7D94_10905: ABC transporter permease subunit [K10036]
  D7D94_10900: amino acid ABC transporter ATP-binding protein [K10038; EC 7.4.2.1]
  D7D94_06110: glutamate ABC transporter substrate-binding protein [K10005]
  D7D94_06105: amino acid ABC transporter permease [K10006]
  D7D94_06100: amino acid ABC transporter permease [K10007]
  D7D94_06115: amino acid ABC transporter ATP-binding protein [K10008; EC 7.4.2.1]
  D7D94_10860: methionine ABC transporter substrate-binding protein [K02073]
  D7D94_10870: ABC transporter permease [K02072]
  D7D94_10865: methionine ABC transporter ATP-binding protein [K02071]
  D7D94_01500: ABC transporter substrate-binding protein [K15580]
  D7D94_01505: ABC transporter permease [K15581]
  D7D94_01510: ABC transporter permease [K15582]
  D7D94_01515: ABC transporter ATP-binding protein [K10823]
  D7D94_03285: ABC transporter family substrate-binding protein [K13889]
  D7D94_03300: ABC transporter permease [K13890]
  D7D94_03295: ABC transporter permease [K13891]
  D7D94_03290: ABC transporter ATP-binding protein [K13892]
  D7D94_04235: iron-siderophore ABC transporter substrate-binding protein [K25286]
  D7D94_04240: iron ABC transporter permease [K23186]
  D7D94_04245: iron ABC transporter permease [K23187]
  D7D94_04250: ABC transporter ATP-binding protein [K23188; EC 7.2.2.17, 7.2.2.-]
  D7D94_07125: metal ABC transporter substrate-binding protein [K11601]
  D7D94_07115: metal ABC transporter permease [K11602]
  D7D94_07120: metal ABC transporter ATP-binding protein [K11603; EC 7.2.2.5]
  D7D94_05000: biotin transporter BioY [K03523]
  D7D94_04990: energy-coupling factor transporter transmembrane protein EcfT [K16783]
  D7D94_04995: ABC transporter ATP-binding protein [K16784; EC 7.6.2.-]
  D7D94_12145: energy-coupling factor transporter transmembrane protein EcfT [K16785]
  D7D94_00250: ABC transporter permease [K09690]
  D7D94_05710: FtsX-like permease family protein [K09811]
  ftsE (D7D94_05715): cell division ATP-binding protein FtsE [K09812]
  D7D94_12060: ABC transporter ATP-binding protein [K18887]
  D7D94_12065: ABC transporter ATP-binding protein [K18888]
  cydC (D7D94_11675): thiol reductant ABC exporter subunit CydC [K16014]
